Phytohormone action > brassinosteroid > biosynthesis > 3-epi-6-deoxocathasterone 23-monooxygenase
Musa acuminata, MapMan bin assignment (PLAZA 5.0)

Identifier: 11.3.1.4
Parent bin: Phytohormone action > brassinosteroid > biosynthesis

Genes assigned to this bin (5):
Ma02_g18520, Ma09_g29370, Ma10_g27460, Ma08_g32150, Ma07_g09470
